Vesicle trafficking > post-Golgi trafficking > target membrane fusion > regulation > regulatory protein (TMS)
Beta vulgaris, MapMan bin assignment (PLAZA 5.0)

Identifier: 22.3.5.2.3
Parent bin: Vesicle trafficking > post-Golgi trafficking > target membrane fusion > regulation

Genes assigned to this bin (3):
- EL10Ac2g04845
- EL10Ac5g12548
- EL10Ac6g13185
